# Cell division > DNA replication > telomere replication > telomere integrity maintenance complex > component *(CTC1)

Organism: Solanum tuberosum
Source: MapMan bin assignment (Mercator4 v7, UniTato)

Genes assigned to this bin (1):
- Soltu.DM.07G008250

Identifier: 12.1.5.2.3
Parent bin: Cell division > DNA replication > telomere replication > telomere integrity maintenance complex
